Organism: Oryza rufipogon
Source: OrufipogonCyc enzyme list, placed on PMN pathways by enzyme name (computationally predicted pathway/genome database)

Reactions in order:
1. choline + ATP => H+ + phosphocholine + ADP (EC 2.7.1.32)
   no enzyme is linked to this step in the database
2. H+ + phosphocholine + CTP => CDP-choline + diphosphate (EC 2.7.7.15)
   enzyme: CTP:phosphocholine cytidylyltransferase, encoded by ORUFI10G20960, ORUFI08G04140, ORUFI02G05690
3. a 1,2-diacyl-sn-glycerol + CDP-choline => a phosphatidylcholine + CMP + H+ (EC 2.7.8.2)
   enzyme: diacylglycerol cholinephosphotransferase, encoded by ORUFI06G06850, ORUFI06G21960, ORUFI02G01470

Genes (6): ORUFI10G20960, ORUFI08G04140, ORUFI02G05690, ORUFI06G06850, ORUFI06G21960, ORUFI02G01470

This is the pathway phosphatidylcholine biosynthesis I

Identifier: PWY3O-450
Synonyms: CDP-choline pathway; Kennedy pathway
Pathway class: Phosphatidylcholine Biosynthesis
Evidence in the reference record: author statement, computational
References: PMID 16807089

Summary (from the reference record of this pathway):
General Background Phosphatidylcholine is one of the major constituents of membrane phospholipids in eukaryotes (see superpathway of phospholipid biosynthesis II (plants)). It is also present in the membranes of some bacteria. The phosphatidylcholine biosynthetic pathways vary among different organisms. At least four alternative routes have been reported in plants (see 1-4 below, [PMID 16666397, 16666464, 11115895, 7998981, 15147879]). Additional routes were reported in animals and yeast (see 1 and 5 below, [PMID 438165, 16246068] and reviewed in [PMID 18204095, 17010666]) and bacteria (see 1, 5 and 6 below, [PMID 10858449, 14756787] and reviewed in [PMID 14663079, 20656373]). 1) The first pathway (depicted here) is a branch of the Kennedy pathway for the de novo biosynthesis of phosphatidylethanolamine (a phosphatidylethanolamine) and phosphatidylcholine (a phosphatidylcholine) in eukaryotes (reviewed in [PMID 20503434]) (see also phosphatidylethanolamine biosynthesis II). 2) The second pathway (phosphatidylcholine biosynthesis II) depends on three consecutive N-methylation steps that are carried out on phospho-bases, phosphoethanolamine, phospho-N-methylethanolamine, and phospho-N-dimethylethanolamine. 3) The third pathway (phosphatidylcholine biosynthesis III) depends on an initial N-methylation with phospho-base phosphoethanolamine, and followed by two downstream N-methylations on phosphatidyl-bases, phosphatidyl-N-methylethanolamine and phosphatidyl-N-dimethylethanolamine. In plants, phosphatidyl-N-methylethanolamine is believed to be derived from CDP-methylethanolamine, whereas in animals, it is a direct methylation product from phosphatidylethanolamine [PMID 438165]. 4) The fourth pathway (phosphatidylcholine biosynthesis IV) depends on two N-methylations with phospho-base phosphoethanolamine and phospho-N-methylethanolamine, followed by a downstream N-methylation on phosphatidyl-base phosphatidyl-N-dimethylethanolamine. 5) The fifth pathway (phosphatidylcholine biosynthesis V) depends on the direct conversion of the phosphatidyl-base phosphatidylethanolamine to phosphatidylcholine by successive methylations. 6) The sixth pathway (phosphatidylcholine biosynthesis VI) involves a one-step direct condensation of choline with CDP-diacylglycerol to form phosphatidylcholine by the bacterial enzyme phosphatidylcholine synthase (EC 2.7.8.24). About This Pathway This pathway depends on choline kinase and on the availability of choline. Animals obtain choline, an essential nutrient, primarily from the diet. They can also produce choline by conversion of phosphatidylethanolamine to phosphatidylcholine (see 5 above) followed by catabolism of phosphatidylcholine to choline (see pathway phospholipases) (reviewed in [PMID 18204095]). The yeast Saccharomyces cerevisiae also utilizes the pathway shown here, although the methylation pathway shown in phosphatidylcholine biosynthesis V is its primary pathway. In the pathway shown here, either exogenous choline is taken up by active transport, or endogenous choline can be obtained from phosphatidylcholine turnover (reviewed in [PMID 17010666, 16246068]). It is generally accepted that plants produce phosphatidylcholine via a mixed CDP-choline and methylation pathway (in [PMID 15147879]) (see pathway superpathway of phosphatidylcholine biosynthesis). Choline kinase activity has been reported from a number of plants such as Arabidopsis [PMID 15147879], soybean [PMID 8934624] and castor bean [PMID 2925673]. In Arabidopsis, this pathway is significant when the plants are under salt stress [PMID 2925673]. In addition, this pathway has been identified in the bacterium Treponema denticola [PMID 14756787].
